# Nucleotide metabolism > deoxynucleotides > catabolism

Organism: Chenopodium quinoa
Source: MapMan bin assignment (PLAZA 5.0)

Nucleotide metabolism > deoxynucleotides > catabolism > dCMP deaminase (2):
AUR62029612, AUR62034825

Nucleotide metabolism > deoxynucleotides > catabolism > deoxyuridine triphosphatase (DUT) (2):
- AUR62007424
- LOC110692795 (deoxyuridine 5'-triphosphate nucleotidohydrolase)

Nucleotide metabolism > deoxynucleotides > catabolism > deoxyguanidine triphosphatase (VEN4) (2):
- LOC110694151 (deoxynucleoside triphosphate triphosphohydrolase SAMHD1 homolog)
- LOC110708579 (deoxynucleoside triphosphate triphosphohydrolase SAMHD1 homolog)

Identifier: 6.3.3
Parent bin: Nucleotide metabolism > deoxynucleotides
Child terms with annotated genes: Nucleotide metabolism > deoxynucleotides > catabolism > dCMP deaminase (2); Nucleotide metabolism > deoxynucleotides > catabolism > deoxyuridine triphosphatase (DUT) (2); Nucleotide metabolism > deoxynucleotides > catabolism > deoxyguanidine triphosphatase (VEN4) (2)
